Alanine, aspartate and glutamate metabolism - Collimonas arenae
KEGG pathway care00250
Organism: Collimonas arenae (Prokaryotes > Bacteria > Betaproteobacteria > Collimonas)
Derived from the reference map by orthology, which does not show that the pathway is active here.
Class: Metabolism > Amino acid metabolism

GABA (gamma-Aminobutyrate) shunt (module M00027, partly present):
1) L-Glutamate => 4-Aminobutanoate. Reaction R00261. No gene is listed for this step.
2) 4-Aminobutanoate <=> Succinate semialdehyde. 4-Aminobutanoate + 2-Oxoglutarate <=> Succinate semialdehyde + L-Glutamate (R01648, EC 2.6.1.19). Catalysed by 4-aminobutyrate aminotransferase: LT85_4940.
3) Succinate semialdehyde => Succinate. Succinate semialdehyde + NAD+ + H2O <=> Succinate + NADH + H+ (R00713, EC 1.2.1.16). Catalysed by succinate-semialdehyde dehydrogenase / glutarate-semialdehyde dehydrogenase: LT85_4935, LT85_1431. Alternatively: Succinate semialdehyde + NADP+ + H2O <=> Succinate + NADPH + H+ (R00714, EC 1.2.1.16, 1.2.1.79). Catalysed by succinate-semialdehyde dehydrogenase / glutarate-semialdehyde dehydrogenase: LT85_4935, LT85_1431.

Further reactions:
  L-Glutamate <=> Ammonia + 2-Oxoglutarate. L-Glutamate + NAD+ + H2O <=> 2-Oxoglutarate + Ammonia + NADH + H+ (R00243, EC 1.4.1.2, 1.4.1.3). Catalysed by glutamate dehydrogenase (NAD(P)+): LT85_4535; glutamate dehydrogenase: LT85_2633.
  L-Glutamate <=> Ammonia + 2-Oxoglutarate. L-Glutamate + NADP+ + H2O <=> 2-Oxoglutarate + Ammonia + NADPH + H+ (R00248, EC 1.4.1.13, 1.4.1.3). Catalysed by glutamate dehydrogenase (NAD(P)+): LT85_4535; glutamate synthase (NADPH) large chain: LT85_0559; glutamate synthase (NADPH) small chain: LT85_0560.
  L-Glutamine + 2-Oxoglutarate => L-Glutamate. 2 L-Glutamate + NADP+ <=> L-Glutamine + 2-Oxoglutarate + NADPH + H+ (R00114, EC 1.4.1.13). Catalysed by glutamate synthase (NADPH) large chain: LT85_0559; glutamate synthase (NADPH) small chain: LT85_0560.
  L-Glutamine => Ammonia + L-Glutamate. L-Glutamine + H2O <=> L-Glutamate + Ammonia (R00256, EC 6.3.5.5). Catalysed by carbamoyl-phosphate synthase large subunit: LT85_2094; carbamoyl-phosphate synthase small subunit: LT85_2093.
  L-Glutamine => Carbamoyl phosphate. 2 ATP + L-Glutamine + HCO3- + H2O <=> 2 ADP + Orthophosphate + L-Glutamate + Carbamoyl phosphate (R00575, EC 6.3.5.5). Catalysed by carbamoyl-phosphate synthase large subunit: LT85_2094; carbamoyl-phosphate synthase small subunit: LT85_2093.
  L-Glutamine => D-Glucosamine 6-phosphate. L-Glutamine + D-Fructose 6-phosphate <=> L-Glutamate + D-Glucosamine 6-phosphate (R00768, EC 2.6.1.16). Catalysed by glutamine---fructose-6-phosphate transaminase (isomerizing): LT85_1989, LT85_1582, LT85_0364.
  L-Glutamine => 5-Phosphoribosylamine. 5-Phosphoribosylamine + Diphosphate + L-Glutamate <=> L-Glutamine + 5-Phospho-alpha-D-ribose 1-diphosphate + H2O (R01072, EC 2.4.2.14). Catalysed by amidophosphoribosyltransferase: LT85_2740.
  (S)-1-Pyrroline-5-carboxylate <=> L-Glutamate. (S)-1-Pyrroline-5-carboxylate + NAD+ + 2 H2O <=> L-Glutamate + NADH + H+ (R00707, EC 1.2.1.88). Catalysed by RHH-type transcriptional regulator, proline utilization regulon repressor / proline dehydrogenase / delta 1-pyrroline-5-carboxylate dehydrogenase: LT85_4975.
  (S)-1-Pyrroline-5-carboxylate <=> L-Glutamate. (S)-1-Pyrroline-5-carboxylate + NADP+ + 2 H2O <=> L-Glutamate + NADPH + H+ (R00708, EC 1.2.1.88). Catalysed by RHH-type transcriptional regulator, proline utilization regulon repressor / proline dehydrogenase / delta 1-pyrroline-5-carboxylate dehydrogenase: LT85_4975.
  L-Alanine <=> Pyruvate. L-Alanine + 2-Oxoglutarate <=> Pyruvate + L-Glutamate (R00258, EC 2.6.1.2). Catalysed by alanine-synthesizing transaminase: LT85_2161.
  L-Alanine => Pyruvate. L-Alanine + Glyoxylate <=> Pyruvate + Glycine (R00369, EC 2.6.1.44). Catalysed by alanine-glyoxylate transaminase / serine-glyoxylate transaminase / serine-pyruvate transaminase: LT85_0048.
  L-Aspartate => Oxaloacetate. L-Aspartate + H2O + Oxygen <=> Oxaloacetate + Ammonia + Hydrogen peroxide (R00357, EC 1.4.3.16). Catalysed by L-aspartate oxidase: LT85_3379.
  L-Aspartate => L-Alanine. L-Aspartate <=> L-Alanine + CO2 (R00397, EC 4.1.1.12). Catalysed by aspartate 4-decarboxylase: LT85_0123.
  L-Asparagine => L-Aspartate. L-Asparagine + H2O <=> L-Aspartate + Ammonia (R00485, EC 3.5.1.1). Catalysed by L-asparaginase: LT85_1782, LT85_4993; L-asparaginase / beta-aspartyl-peptidase: LT85_0657.
  L-Aspartate => N6-(1,2-Dicarboxyethyl)-AMP. GTP + IMP + L-Aspartate <=> GDP + Orthophosphate + N6-(1,2-Dicarboxyethyl)-AMP (R01135, EC 6.3.4.4). Catalysed by adenylosuccinate synthase: LT85_2695.
  N6-(1,2-Dicarboxyethyl)-AMP => Fumarate. N6-(1,2-Dicarboxyethyl)-AMP <=> Fumarate + AMP (R01083, EC 4.3.2.2). Catalysed by adenylosuccinate lyase: LT85_0846.
  L-Aspartate => N-Carbamoyl-L-aspartate. Carbamoyl phosphate + L-Aspartate <=> Orthophosphate + N-Carbamoyl-L-aspartate (R01397, EC 2.1.3.2). Catalysed by aspartate carbamoyltransferase catalytic subunit: LT85_4972, LT85_0883.
  L-Aspartate => N-(L-Arginino)succinate. ATP + L-Citrulline + L-Aspartate <=> AMP + Diphosphate + N-(L-Arginino)succinate (R01954, EC 6.3.4.5). Catalysed by argininosuccinate synthase: LT85_1268, LT85_4926.
  N-(L-Arginino)succinate => Fumarate. N-(L-Arginino)succinate <=> Fumarate + L-Arginine (R01086, EC 4.3.2.1). Catalysed by argininosuccinate lyase: LT85_1647, LT85_4924.
